Organism: Microlunatus flavus. Proteins placed by automatic annotation (unreviewed entries).

Sub-pathway: L-valine from pyruvate
Step 1 of 4: acetolactate synthase (EC 2.2.1.6). Genes: SAMN05421756_11159 (A0A1H9MT93), SAMN05421756_11160 (A0A1H9MTB1)
  2 pyruvate + H(+) = (2S)-2-acetolactate + CO2 [RHEA:25249]
Step 2 of 4: ketol-acid reductoisomerase (NADP(+)) (EC 1.1.1.86); ketol-acid reductoisomerase [NAD(P)(+)] (EC 1.1.1.383). Genes: ilvC (SAMN05421756_11161, A0A1H9MU97)
  (2R)-2,3-dihydroxy-3-methylbutanoate + NADP(+) = (2S)-2-acetolactate + NADPH + H(+) [RHEA:22068]
  (2R,3R)-2,3-dihydroxy-3-methylpentanoate + NADP(+) = (S)-2-ethyl-2-hydroxy-3-oxobutanoate + NADPH + H(+) [RHEA:13493]
Step 3 of 4: dihydroxy-acid dehydratase (EC 4.2.1.9). Genes: ilvD (SAMN05421756_11152, A0A1H9MSU1)
  (2R,3R)-2,3-dihydroxy-3-methylpentanoate = (S)-3-methyl-2-oxopentanoate + H2O [RHEA:27694]
  (2R)-2,3-dihydroxy-3-methylbutanoate = 3-methyl-2-oxobutanoate + H2O [RHEA:24809]
Step 4 of 4: branched-chain-amino-acid transaminase (EC 2.6.1.42). Genes: SAMN05421756_106228 (A0A1H9JJ22)
  L-leucine + 2-oxoglutarate = 4-methyl-2-oxopentanoate + L-glutamate [RHEA:18321]
  L-valine + 2-oxoglutarate = 3-methyl-2-oxobutanoate + L-glutamate [RHEA:24813]
  L-isoleucine + 2-oxoglutarate = (S)-3-methyl-2-oxopentanoate + L-glutamate [RHEA:24801]
Step 4 of 4: branched-chain-amino-acid transaminase (EC 2.6.1.42). Genes: SAMN05421756_11167 (A0A1H9MUA2)
  L-valine + 2-oxoglutarate = 3-methyl-2-oxobutanoate + L-glutamate [RHEA:24813]
  L-leucine + 2-oxoglutarate = 4-methyl-2-oxopentanoate + L-glutamate [RHEA:18321]
  L-isoleucine + 2-oxoglutarate = (S)-3-methyl-2-oxopentanoate + L-glutamate [RHEA:24801]

Pathway: L-valine biosynthesis (amino-acid biosynthesis) in Microlunatus flavus.
